Abscisic acid homeostasis

Organism: Cicer arietinum
Source: Plant Reactome R-CAR-9608520; GO: abscisic acid homeostasis (GO:1902265)

Inferred computationally, by protein orthology, from the curated rice pathway; names of forms and residue numbers follow that pathway's proteins.

Parent pathway: Hormone signaling, transport, and metabolism
Contains the pathways:
- Abscisic acid biosynthesis

Participating genes (sub-pathways included) (6): Ca_05042, Ca_10259, Ca_10261, Ca_10684, Ca_20826, Ca_25800